Glutathione biosynthesis in Saccharomyces arboricola H-6

Class: Sulfur metabolism. Proteins placed by automatic annotation (unreviewed entries).

Sub-pathway: glutathione from L-cysteine and L-glutamate
Step 2 of 2: glutathione synthase (EC 6.3.2.3). Genes: SU7_3151 (J8PWP8)
  gamma-L-glutamyl-L-cysteine + glycine + ATP = glutathione + ADP + phosphate + H(+) [RHEA:13557]
